Gut microbiome atlas model msp_0502: Pentose and glucuronate interconversions
Organism: unclassified Bacteroides (metagenomic species pangenome msp_0502)
7 reactions.
The model file names no subsystems; reactions are grouped by the subsystem or pathway that their identifiers have in BiGG, VMH, KEGG or MetaCyc, so a group may be only a fragment of its pathway.

1. UDPglucose:NAD+ oxidoreductase (rxn00211), EC 1.1.1.22
   H2O + 2 NAD + UDP-glucose -> 2 NADH + 3 H+ + UDPglucuronate  (cytosol)

2. D-xylose:NAD+ 1-oxidoreductase (rxn01041), EC 1.1.1.175, 1.1.1.121
   NAD + Xylose <-> NADH + H+ + D-Xylonolactone  (cytosol)

3. D-xylose:NADP+ 1-oxidoreductase (rxn01042), EC 1.1.1.179
   NADP + Xylose <-> NADPH + H+ + D-Xylonolactone  (cytosol)

4. D-Xylose ketol-isomerase (rxn01044), EC 5.3.1.5
   Xylose <-> D-Lyxulose  (cytosol)

5. ATP:D-xylulose 5-phosphotransferase (rxn01199), EC 2.7.1.17
   ATP + D-Lyxulose -> ADP + D-Xylulose5-phosphate  (cytosol)

6. D-Altronate:NAD+ 3-oxidoreductase (rxn01857), EC 1.1.1.58
   NAD + D-Altronate <-> NADH + H+ + D-Tagaturonate  (cytosol)

7. beta-D-Glucuronoside glucuronosohydrolase (rxn06005), EC 3.2.1.31
   H2O + Glucuronide -> Alcohol + Glucuronate  (cytosol)